L-methionine biosynthesis via salvage pathway in Peterkaempfera bronchialis

Class: Amino-acid biosynthesis. Proteins placed by automatic annotation (unreviewed entries).

Sub-pathway: L-methionine from S-methyl-5-thio-alpha-D-ribose 1-phosphate
Step 1 of 6: S-methyl-5-thioribose-1-phosphate isomerase (EC 5.3.1.23). Genes: mtnA (C7M71_010485, A0A345SVP4)
  5-(methylsulfanyl)-alpha-D-ribose 1-phosphate = 5-(methylsulfanyl)-D-ribulose 1-phosphate [RHEA:19989]
